OBART02G03200 targets
Oryza barthii, PlantRegMap

Method: promoter scan with the factor's binding motif, no further support

Genes with the motif in their promoter (1199):
EPlOBAG00000000055, EPlOBAG00000000070, EPlOBAG00000000080, EPlOBAG00000000083, EPlOBAG00000000085, EPlOBAG00000000086, EPlOBAG00000000098, EPlOBAG00000000100, EPlOBAG00000000121, EPlOBAG00000000122, EPlOBAG00000000125, EPlOBAG00000000178, EPlOBAG00000000243, EPlOBAG00000000246, EPlOBAG00000000328, EPlOBAG00000000455, EPlOBAG00000000475, EPlOBAG00000000500, EPlOBAG00000000516, EPlOBAG00000000601, EPlOBAG00000000699, EPlOBAG00000000700, EPlOBAG00000000707, EPlOBAG00000000733, EPlOBAG00000000760,
EPlOBAG00000000779, EPlOBAG00000000803, EPlOBAG00000000969, EPlOBAG00000001073, EPlOBAG00000001097, EPlOBAG00000001103, EPlOBAG00000001127, EPlOBAG00000001194, EPlOBAG00000001345, EPlOBAG00000001346, EPlOBAG00000001351, EPlOBAG00000001360, EPlOBAG00000001384, EPlOBAG00000001403, EPlOBAG00000001439, EPlOBAG00000001464, EPlOBAG00000001468, EPlOBAG00000001510, EPlOBAG00000001529, EPlOBAG00000001541, EPlOBAG00000001658, EPlOBAG00000001866, EPlOBAG00000001874, EPlOBAG00000001875, EPlOBAG00000001900,
EPlOBAG00000001922, EPlOBAG00000001940, EPlOBAG00000001965, EPlOBAG00000001975, EPlOBAG00000002120, EPlOBAG00000002121, EPlOBAG00000002123, EPlOBAG00000002167, EPlOBAG00000002181, EPlOBAG00000002182, EPlOBAG00000002254, EPlOBAG00000002259, EPlOBAG00000002261, EPlOBAG00000002274, EPlOBAG00000002279, EPlOBAG00000002320, EPlOBAG00000002325, EPlOBAG00000002326, EPlOBAG00000002397, EPlOBAG00000002406, EPlOBAG00000002425, EPlOBAG00000002428, EPlOBAG00000002430, EPlOBAG00000002433, EPlOBAG00000002474,
EPlOBAG00000002485, EPlOBAG00000002486, EPlOBAG00000002527, EPlOBAG00000002540, EPlOBAG00000002543, EPlOBAG00000002544, EPlOBAG00000002549, EPlOBAG00000002597, EPlOBAG00000002636, EPlOBAG00000002654, EPlOBAG00000002686, EPlOBAG00000002699, EPlOBAG00000002706, EPlOBAG00000002740, EPlOBAG00000002747, EPlOBAG00000002754, EPlOBAG00000002773, EPlOBAG00000002788, EPlOBAG00000002812, MLO, NBP35, NRAMP1, OBART01G00150, OBART01G00220, OBART01G00240,
OBART01G00680, OBART01G01910, OBART01G02210, OBART01G02800, OBART01G03290, OBART01G04140, OBART01G04360, OBART01G04420, OBART01G04610, OBART01G05100, OBART01G05790, OBART01G06220, OBART01G06230, OBART01G06910, OBART01G07090, OBART01G07510, OBART01G07620, OBART01G07890, OBART01G07910, OBART01G08060, OBART01G09220, OBART01G09510, OBART01G09830, OBART01G10370, OBART01G10580,
OBART01G10690, OBART01G11290, OBART01G11420, OBART01G11670, OBART01G11770, OBART01G12140, OBART01G12790, OBART01G12970, OBART01G13140, OBART01G13160, OBART01G13270, OBART01G13280, OBART01G13420, OBART01G13560, OBART01G13620, OBART01G13920, OBART01G14160, OBART01G14200, OBART01G14750, OBART01G15400, OBART01G15590, OBART01G17200, OBART01G17450, OBART01G17860, OBART01G17900,
OBART01G17910, OBART01G17960, OBART01G18000, OBART01G18030, OBART01G18090, OBART01G18410, OBART01G19010, OBART01G19440, OBART01G19620, OBART01G19980, OBART01G19990, OBART01G20050, OBART01G20260, OBART01G20520, OBART01G20890, OBART01G20900, OBART01G21120, OBART01G21250, OBART01G21280, OBART01G21810, OBART01G22100, OBART01G22250, OBART01G22630, OBART01G22800, OBART01G22950,
OBART01G23000, OBART01G23010, OBART01G23250, OBART01G24290, OBART01G24780, OBART01G24830, OBART01G26040, OBART01G26240, OBART01G26670, OBART01G26780, OBART01G27040, OBART01G27370, OBART01G27590, OBART01G27720, OBART01G27800, OBART01G28130, OBART01G28510, OBART01G28820, OBART01G28870, OBART01G29140, OBART01G29790, OBART01G30100, OBART01G30350, OBART01G30760, OBART01G30820,
OBART01G30940, OBART01G31220, OBART01G31650, OBART01G31730, OBART01G32210, OBART01G32670, OBART01G34100, OBART01G34610, OBART01G35780, OBART01G35830, OBART01G35930, OBART01G37020, OBART01G37440, OBART01G37670, OBART01G37680, OBART01G37830, OBART01G38200, OBART01G38800, OBART01G38810, OBART01G38890, OBART01G39450, OBART01G39620, OBART01G39720, OBART01G39750, OBART01G39760,
OBART01G39860, OBART01G39890, OBART01G40320, OBART01G40960, OBART01G41120, OBART01G41460, OBART01G42050, OBART01G42130, OBART01G42180, OBART01G42240, OBART01G42470, OBART01G42700, OBART01G43240, OBART01G43520, OBART01G44850, OBART01G44990, OBART01G45190, OBART01G45300, OBART01G45320, OBART01G45350, OBART01G45550, OBART01G45690, OBART02G00290, OBART02G00430, OBART02G00800,
OBART02G00850, OBART02G00980, OBART02G01350, OBART02G01610, OBART02G01740, OBART02G02080, OBART02G02100, OBART02G03600, OBART02G03780, OBART02G03800, OBART02G04020, OBART02G04160, OBART02G04250, OBART02G04300, OBART02G05290, OBART02G05560, OBART02G05680, OBART02G06010, OBART02G06170, OBART02G06310, OBART02G06420, OBART02G06630, OBART02G06640, OBART02G06740, OBART02G06760,
OBART02G07230, OBART02G07460, OBART02G07480, OBART02G07640, OBART02G08380, OBART02G08970, OBART02G09200, OBART02G09490, OBART02G10680, OBART02G11010, OBART02G11100, OBART02G11190, OBART02G11790, OBART02G11800, OBART02G11850, OBART02G12130, OBART02G12250, OBART02G12300, OBART02G12370, OBART02G12390, OBART02G13000, OBART02G13900, OBART02G14160, OBART02G14370, OBART02G14420,
OBART02G14430, OBART02G14990, OBART02G15390, OBART02G15540, OBART02G16060, OBART02G17130, OBART02G17190, OBART02G17310, OBART02G17510, OBART02G17650, OBART02G18320, OBART02G18500, OBART02G19050, OBART02G19280, OBART02G20390, OBART02G21340, OBART02G21520, OBART02G21630, OBART02G22370, OBART02G22430, OBART02G23460, OBART02G23470, OBART02G23490, OBART02G23630, OBART02G23830,
OBART02G23900, OBART02G24150, OBART02G24420, OBART02G24740, OBART02G25170, OBART02G25270, OBART02G25400, OBART02G25980, OBART02G26210, OBART02G26280, OBART02G26320, OBART02G26400, OBART02G27110, OBART02G27850, OBART02G29340, OBART02G29610, OBART02G29620, OBART02G30380, OBART02G30790, OBART02G31030, OBART02G31080, OBART02G31120, OBART02G31960, OBART02G32260, OBART02G32440,
OBART02G32750, OBART02G32830, OBART02G33300, OBART02G33680, OBART02G33870, OBART02G34200, OBART02G35120, OBART02G35540, OBART02G35770, OBART02G36220, OBART02G36610, OBART02G38140, OBART02G38490, OBART03G00060, OBART03G00710, OBART03G00760, OBART03G01110, OBART03G01370, OBART03G01620, OBART03G01780, OBART03G01880, OBART03G02450, OBART03G02800, OBART03G02910, OBART03G02950,
OBART03G03210, OBART03G03250, OBART03G03300, OBART03G03310, OBART03G03420, OBART03G03480, OBART03G03890, OBART03G04670, OBART03G04830, OBART03G05240, OBART03G05600, OBART03G06040, OBART03G06140, OBART03G06490, OBART03G07230, OBART03G08300, OBART03G08310, OBART03G08570, OBART03G08680, OBART03G08800, OBART03G08820, OBART03G09140, OBART03G09260, OBART03G09840, OBART03G10280,
OBART03G11370, OBART03G11570, OBART03G12760, OBART03G12980, OBART03G13060, OBART03G13220, OBART03G13240, OBART03G14030, OBART03G15060, OBART03G15120, OBART03G15750, OBART03G15880, OBART03G16490, OBART03G16750, OBART03G17670, OBART03G17740, OBART03G18310, OBART03G18390, OBART03G18510, OBART03G18550, OBART03G18630, OBART03G19250, OBART03G20100, OBART03G20480, OBART03G20850,
OBART03G20890, OBART03G21440, OBART03G21470, OBART03G21820, OBART03G22250, OBART03G22290, OBART03G23410, OBART03G23830, OBART03G24020, OBART03G24510, OBART03G24550, OBART03G24660, OBART03G25600, OBART03G25690, OBART03G26120, OBART03G26850, OBART03G27060, OBART03G27490, OBART03G28200, OBART03G28300, OBART03G28420, OBART03G28550, OBART03G28780, OBART03G28920, OBART03G29030,
OBART03G29310, OBART03G29580, OBART03G29860, OBART03G29910, OBART03G30730, OBART03G30960, OBART03G31040, OBART03G31160, OBART03G31300, OBART03G31700, OBART03G32010, OBART03G32150, OBART03G32310, OBART03G32410, OBART03G33170, OBART03G33210, OBART03G33550, OBART03G33870, OBART03G33900, OBART03G34820, OBART03G35170, OBART03G35750, OBART03G35760, OBART03G35820, OBART03G36000,
OBART03G36150, OBART03G36240, OBART03G36410, OBART03G36730, OBART03G37010, OBART03G37710, OBART03G37860, OBART03G37870, OBART03G38720, OBART03G39130, OBART03G39370, OBART03G39390, OBART03G39420, OBART03G39500, OBART03G39710, OBART03G40440, OBART03G40630, OBART03G41830, OBART04G00370, OBART04G00580, OBART04G00670, OBART04G00980, OBART04G01960, OBART04G02180, OBART04G02720,
OBART04G03470, OBART04G03540, OBART04G04320, OBART04G04680, OBART04G04960, OBART04G05770, OBART04G05920, OBART04G06070, OBART04G06160, OBART04G06220, OBART04G06490, OBART04G06920, OBART04G07090, OBART04G07720, OBART04G07790, OBART04G07910, OBART04G07920, OBART04G07970, OBART04G08420, OBART04G08610, OBART04G08870, OBART04G09480, OBART04G09570, OBART04G09690, OBART04G10300,
OBART04G11100, OBART04G11140, OBART04G11820, OBART04G12820, OBART04G12870, OBART04G13210, OBART04G13370, OBART04G13680, OBART04G13900, OBART04G14200, OBART04G14660, OBART04G15210, OBART04G15510, OBART04G15590, OBART04G15600, OBART04G15900, OBART04G15930, OBART04G18110, OBART04G18440, OBART04G18990, OBART04G19620, OBART04G19710, OBART04G20280, OBART04G20840, OBART04G21080,
OBART04G21290, OBART04G22390, OBART04G22420, OBART04G22620, OBART04G22700, OBART04G23360, OBART04G23380, OBART04G23800, OBART04G23810, OBART04G24020, OBART04G24760, OBART04G25260, OBART04G25440, OBART04G25580, OBART04G26020, OBART04G26290, OBART04G26410, OBART04G26910, OBART04G27140, OBART04G27340, OBART04G27450, OBART04G27500, OBART04G27920, OBART04G28060, OBART04G28160,
OBART04G29240, OBART04G29350, OBART04G29710, OBART04G29720, OBART04G29910, OBART04G30430, OBART05G00050, OBART05G00240, OBART05G00390, OBART05G01680, OBART05G01740, OBART05G01940, OBART05G02070, OBART05G02260, OBART05G02420, OBART05G02460, OBART05G02490, OBART05G02720, OBART05G02800, OBART05G03100, OBART05G03790, OBART05G03870, OBART05G04200, OBART05G04620, OBART05G05530,
OBART05G05590, OBART05G05900, OBART05G06250, OBART05G06380, OBART05G06610, OBART05G06630, OBART05G06980, OBART05G07000, OBART05G07080, OBART05G07520, OBART05G07970, OBART05G08010, OBART05G08210, OBART05G08230, OBART05G08270, OBART05G08370, OBART05G08570, OBART05G08760, OBART05G08800, OBART05G08900, OBART05G09340, OBART05G09520, OBART05G09690, OBART05G09980, OBART05G10020,
OBART05G10100, OBART05G10130, OBART05G10960, OBART05G11140, OBART05G11590, OBART05G13240, OBART05G14080, OBART05G14930, OBART05G15000, OBART05G15460, OBART05G16580, OBART05G17200, OBART05G18520, OBART05G20460, OBART05G21080, OBART05G21120, OBART05G21510, OBART05G21690, OBART05G22220, OBART05G22290, OBART05G22370, OBART05G23690, OBART05G23990, OBART05G24060, OBART05G24460,
OBART05G24490, OBART05G24840, OBART05G24890, OBART05G25010, OBART05G25310, OBART05G25460, OBART05G26850, OBART05G27250, OBART05G27570, OBART05G27730, OBART05G28250, OBART06G00060, OBART06G00160, OBART06G00530, OBART06G02300, OBART06G02480, OBART06G02720, OBART06G03030, OBART06G03720, OBART06G03960, OBART06G03970, OBART06G04430, OBART06G04830, OBART06G04880, OBART06G04970,
OBART06G05030, OBART06G05320, OBART06G06040, OBART06G06250, OBART06G06550, OBART06G07400, OBART06G07530, OBART06G07910, OBART06G08210, OBART06G08550, OBART06G08570, OBART06G09440, OBART06G09460, OBART06G09700, OBART06G10760, OBART06G11690, OBART06G11790, OBART06G11950, OBART06G12130, OBART06G12240, OBART06G12460, OBART06G12560, OBART06G12680, OBART06G12690, OBART06G12710,
OBART06G13110, OBART06G13300, OBART06G13420, OBART06G13500, OBART06G14430, OBART06G14990, OBART06G15010, OBART06G15190, OBART06G15490, OBART06G15560, OBART06G15860, OBART06G15940, OBART06G16280, OBART06G16380, OBART06G16560, OBART06G16670, OBART06G17020, OBART06G17200, OBART06G17940, OBART06G18070, OBART06G18410, OBART06G19380, OBART06G19510, OBART06G19600, OBART06G19770,
OBART06G20710, OBART06G21660, OBART06G21800, OBART06G22920, OBART06G23060, OBART06G23300, OBART06G23920, OBART06G24380, OBART06G24490, OBART06G24700, OBART06G24790, OBART06G24890, OBART06G24940, OBART06G25120, OBART06G25260, OBART06G25370, OBART06G25480, OBART06G25490, OBART06G26230, OBART06G26340, OBART06G26370, OBART06G26870, OBART06G27840, OBART06G28270, OBART07G00330,
OBART07G01610, OBART07G01730, OBART07G02190, OBART07G03530, OBART07G03540, OBART07G04270, OBART07G04450, OBART07G04650, OBART07G05050, OBART07G05120, OBART07G05320, OBART07G05620, OBART07G05790, OBART07G07080, OBART07G07550, OBART07G07670, OBART07G07850, OBART07G08570, OBART07G08960, OBART07G09020, OBART07G09380, OBART07G09720, OBART07G09790, OBART07G09830, OBART07G10180,
OBART07G10400, OBART07G10610, OBART07G10720, OBART07G10800, OBART07G11440, OBART07G11630, OBART07G11750, OBART07G12470, OBART07G12900, OBART07G13210, OBART07G13320, OBART07G13690, OBART07G14380, OBART07G14390, OBART07G14730, OBART07G15600, OBART07G15720, OBART07G15940, OBART07G15990, OBART07G16320, OBART07G16650, OBART07G17150, OBART07G17180, OBART07G17230, OBART07G17500,
OBART07G17940, OBART07G17950, OBART07G18010, OBART07G19490, OBART07G19870, OBART07G21280, OBART07G21440, OBART07G21640, OBART07G21920, OBART07G22150, OBART07G22410, OBART07G22780, OBART07G22850, OBART07G23210, OBART07G23220, OBART07G24500, OBART07G24870, OBART07G25020, OBART07G25040, OBART07G25090, OBART07G25330, OBART07G25540, OBART07G25970, OBART07G26230, OBART07G26240,
OBART07G26320, OBART07G26330, OBART07G26740, OBART07G26770, OBART07G26970, OBART07G27490, OBART08G00250, OBART08G00320, OBART08G00340, OBART08G00640, OBART08G00760, OBART08G00840, OBART08G01960, OBART08G02340, OBART08G03140, OBART08G03150, OBART08G03380, OBART08G04750, OBART08G04940, OBART08G05010, OBART08G05150, OBART08G05230, OBART08G06060, OBART08G06480, OBART08G06520,
OBART08G07180, OBART08G07320, OBART08G07510, OBART08G07680, OBART08G08530, OBART08G08570, OBART08G08620, OBART08G09010, OBART08G10070, OBART08G10100, OBART08G10110, OBART08G10240, OBART08G10730, OBART08G10760, OBART08G11470, OBART08G11760, OBART08G11990, OBART08G12040, OBART08G12380, OBART08G12660, OBART08G12750, OBART08G13060, OBART08G13760, OBART08G14500, OBART08G14560,
OBART08G14910, OBART08G14940, OBART08G15390, OBART08G15530, OBART08G15760, OBART08G16290, OBART08G16500, OBART08G16590, OBART08G17380, OBART08G18310, OBART08G18490, OBART08G18560, OBART08G18680, OBART08G18850, OBART08G18880, OBART08G19270, OBART08G19650, OBART08G19880, OBART08G21340, OBART08G21440, OBART08G21620, OBART08G21690, OBART08G21830, OBART08G22150, OBART08G22710,
OBART08G23740, OBART09G00060, OBART09G01930, OBART09G02180, OBART09G02190, OBART09G02400, OBART09G02410, OBART09G03160, OBART09G03280, OBART09G03390, OBART09G03450, OBART09G03830, OBART09G03840, OBART09G03910, OBART09G03990, OBART09G04000, OBART09G04070, OBART09G04280, OBART09G04390, OBART09G04820, OBART09G05140, OBART09G05160, OBART09G05180, OBART09G05330, OBART09G05350,
OBART09G06500, OBART09G06620, OBART09G06710, OBART09G06880, OBART09G07020, OBART09G07080, OBART09G07360, OBART09G07510, OBART09G07520, OBART09G07800, OBART09G07990, OBART09G08270, OBART09G08840, OBART09G09320, OBART09G09680, OBART09G09760, OBART09G09860, OBART09G10200, OBART09G10620, OBART09G10780, OBART09G10950, OBART09G11080, OBART09G11540, OBART09G11560, OBART09G12530,
OBART09G12550, OBART09G13010, OBART09G13080, OBART09G13170, OBART09G15160, OBART09G16620, OBART09G16770, OBART09G16790, OBART09G16870, OBART09G16880, OBART09G16950, OBART09G17240, OBART09G17780, OBART09G17790, OBART09G18050, OBART09G18120, OBART09G18140, OBART09G19240, OBART09G19760, OBART09G20030, OBART09G20510, OBART09G20540, OBART09G20550, OBART10G00310, OBART10G00560,
OBART10G00590, OBART10G01110, OBART10G01200, OBART10G01310, OBART10G01470, OBART10G01570, OBART10G02370, OBART10G02870, OBART10G02930, OBART10G03010, OBART10G03070, OBART10G03680, OBART10G03730, OBART10G03910, OBART10G04570, OBART10G04580, OBART10G05020, OBART10G05110, OBART10G05120, OBART10G05610, OBART10G05920, OBART10G06520, OBART10G06850, OBART10G07100, OBART10G07150,
OBART10G07850, OBART10G08540, OBART10G08670, OBART10G09530, OBART10G09630, OBART10G10080, OBART10G10110, OBART10G10120, OBART10G10370, OBART10G10510, OBART10G10790, OBART10G10800, OBART10G11030, OBART10G11880, OBART10G11930, OBART10G12180, OBART10G13820, OBART10G14070, OBART10G14510, OBART10G14610, OBART10G14710, OBART10G15700, OBART10G16330, OBART10G16500, OBART10G16590,
OBART10G16830, OBART10G17240, OBART10G17400, OBART10G17550, OBART10G17570, OBART10G17610, OBART10G17820, OBART10G17960, OBART10G18060, OBART10G18140, OBART10G18290, OBART10G18310, OBART10G18320, OBART10G18450, OBART10G18610, OBART10G18770, OBART10G19580, OBART11G00270, OBART11G00540, OBART11G00650, OBART11G00830, OBART11G01100, OBART11G01900, OBART11G01970, OBART11G02240,
OBART11G02550, OBART11G02780, OBART11G03010, OBART11G03040, OBART11G03420, OBART11G03540, OBART11G03840, OBART11G04160, OBART11G04320, OBART11G05110, OBART11G05130, OBART11G05160, OBART11G06060, OBART11G06140, OBART11G06830, OBART11G06930, OBART11G07000, OBART11G07100, OBART11G07110, OBART11G07290, OBART11G08170, OBART11G08800, OBART11G09180, OBART11G09190, OBART11G09330,
OBART11G09830, OBART11G09940, OBART11G10230, OBART11G10630, OBART11G10640, OBART11G10700, OBART11G11380, OBART11G11950, OBART11G11960, OBART11G12010, OBART11G12020, OBART11G13180, OBART11G13190, OBART11G13220, OBART11G13250, OBART11G13530, OBART11G13550, OBART11G13620, OBART11G13650, OBART11G13880, OBART11G14200, OBART11G14260, OBART11G14630, OBART11G15090, OBART11G15600,
OBART11G15710, OBART11G15880, OBART11G16120, OBART11G16160, OBART11G16580, OBART11G17400, OBART11G17510, OBART11G17740, OBART11G18080, OBART11G18110, OBART11G18300, OBART11G18320, OBART11G18380, OBART11G18490, OBART11G18770, OBART11G18800, OBART11G19790, OBART11G20030, OBART11G20560, OBART11G20880, OBART11G20930, OBART11G21480, OBART11G21520, OBART11G23100, OBART11G23290,
OBART11G23820, OBART12G00420, OBART12G00620, OBART12G00650, OBART12G00840, OBART12G01000, OBART12G01590, OBART12G01850, OBART12G02150, OBART12G02230, OBART12G02490, OBART12G03290, OBART12G03310, OBART12G03340, OBART12G03720, OBART12G04920, OBART12G05580, OBART12G06130, OBART12G06290, OBART12G06400, OBART12G06450, OBART12G06770, OBART12G07010, OBART12G07100, OBART12G07170,
OBART12G07300, OBART12G07670, OBART12G07810, OBART12G08090, OBART12G08860, OBART12G08990, OBART12G10210, OBART12G10360, OBART12G10700, OBART12G10710, OBART12G11060, OBART12G11320, OBART12G11650, OBART12G11770, OBART12G11900, OBART12G11960, OBART12G11970, OBART12G12060, OBART12G12470, OBART12G12600, OBART12G12710, OBART12G12790, OBART12G13020, OBART12G13850, OBART12G14460,
OBART12G14520, OBART12G14590, OBART12G14810, OBART12G15280, OBART12G15970, OBART12G16340, OBART12G16490, OBART12G16500, OBART12G16780, OBART12G16890, OBART12G17030, OBART12G17140, OBART12G17310, OBART12G17910, OBART12G17970, OBART12G18330, OBART12G18380, OBART12G18770, OBART12G19460, OBART12G20230, OBART12G20300, OBARTa0026G07.21, OBARTa0036G18.5, PFK
